# Solute transport > channels > CorA family > metal cation transporter (CorA)

Organism: Anthoceros agrestis
Source: MapMan bin assignment (PLAZA 5.0)

Genes assigned to this bin (2):
- AagrBONN_evm.TU.Sc2ySwM_228.3525
- AagrBONN_evm.TU.Sc2ySwM_368.1921

Identifier: 24.3.3.2
Parent bin: Solute transport > channels > CorA family
